EMBL GEMs Xiangella phaseoli CGMCC 4 7038: Polyprenyl Metabolism
Organism: Xiangella phaseoli CGMCC 4 7038
4 reactions and 1 gene.
The model file names no subsystems; reactions are grouped by the subsystem or pathway that their identifiers have in BiGG, VMH, KEGG or MetaCyc, so a group may be only a fragment of its pathway.

1. DCPDPS
   Farnesyl diphosphate + 7 Isopentenyl diphosphate => 7 Diphosphate + (E,E,E,E,E,E,E,Z,Z) Decaprenyl diphosphate  (cytosol)

2. UDPDPS2
   Isopentenyl diphosphate + (E,E,E,E,E,E,E,Z,Z) Decaprenyl diphosphate => Diphosphate + Undecaprenyl diphosphate  (cytosol)
   Genes: WP_092382068.1

3. Decaprenyl synthase, EC 2.5.1.91
   Farnesyl diphosphate + 7 Isopentenyl diphosphate => 7 Diphosphate + All trans Decaprenyl diphosphate  (cytosol)

4. Undecaprenyl-diphosphate synthase
   Isopentenyl diphosphate + All trans Decaprenyl diphosphate => Diphosphate + Undecaprenyl diphosphate  (cytosol)
   Genes: WP_092382068.1